Lipopolysaccharide biosynthesis - Methylacidiphilum kamchatkense
KEGG pathway mkc00540
Organism: Methylacidiphilum kamchatkense (Prokaryotes > Bacteria > Verrucomicrobiota > Methylacidiphilum)
Projected from a reference pathway through KEGG orthologs, so not all of it need apply to this organism.
Class: Metabolism > Glycan biosynthesis and metabolism

Lipopolysaccharide (LPS) is the major component of the outer membrane of Gram-negative bacteria consisting of three domains: a hydrophobic anchor called lipid A, a non-repeating core oligosaccharide (OS) and a repetitive glycan polymer called O-antigen or O-polysaccharide (O-PS). The enzymes for the biosynthesis of lipid A are well conserved among Gram-negative bacterial species. The core OS connecting lipid A with O-antigen is divided into inner and outer parts. Five core types, K-12 and R1-R4, are identified in Escherichia coli, with the common inner part composed of Kdo (ketodeoxyoctulosonic acid) and Hep (heptose) residues and the outer part made of various sugar residues. O-antigen is the most variable part used for serotyping of pathogenic Escherichia coli, where about 170 types are known. All three domains are involved in toxicity, pathogenicity, antimicrobial resistance and other activities.

KDO2-lipid A biosynthesis, Raetz pathway, LpxL-LpxM type (module M00060, partly present)
1) UDP-N-acetyl-alpha-D-glucosamine => UDP-3-O-(3-hydroxytetradecanoyl)-N-acetylglucosamine. (3R)-3-Hydroxytetradecanoyl-[acyl-carrier protein] + UDP-N-acetyl-alpha-D-glucosamine <=> Acyl-carrier protein + UDP-3-O-(3-hydroxytetradecanoyl)-N-acetylglucosamine (R04567, EC 2.3.1.129). Catalysed by UDP-N-acetylglucosamine acyltransferase: kam1_190, kam1_1923.
2) UDP-3-O-(3-hydroxytetradecanoyl)-N-acetylglucosamine => UDP-3-O-(3-hydroxytetradecanoyl)-D-glucosamine. UDP-3-O-(3-hydroxytetradecanoyl)-N-acetylglucosamine + H2O <=> UDP-3-O-(3-hydroxytetradecanoyl)-D-glucosamine + Acetate (R04587, EC 3.5.1.108). Catalysed by UDP-3-O-[3-hydroxymyristoyl] N-acetylglucosamine deacetylase: kam1_192.
3) UDP-3-O-(3-hydroxytetradecanoyl)-D-glucosamine => UDP-2,3-bis(3-hydroxytetradecanoyl)glucosamine. UDP-3-O-(3-hydroxytetradecanoyl)-D-glucosamine + (3R)-3-Hydroxytetradecanoyl-[acyl-carrier protein] <=> UDP-2,3-bis(3-hydroxytetradecanoyl)glucosamine + Acyl-carrier protein (R04550, EC 2.3.1.191). Catalysed by UDP-3-O-[3-hydroxymyristoyl] glucosamine N-acyltransferase: kam1_1560.
4) UDP-2,3-bis(3-hydroxytetradecanoyl)glucosamine => Lipid X. UDP-2,3-bis(3-hydroxytetradecanoyl)glucosamine + H2O <=> UMP + Lipid X (R04549, EC 3.6.1.54). Catalysed by UDP-2,3-diacylglucosamine hydrolase: kam1_608.
5) UDP-2,3-bis(3-hydroxytetradecanoyl)glucosamine + Lipid X => Lipid A disaccharide. UDP-2,3-bis(3-hydroxytetradecanoyl)glucosamine + Lipid X <=> UDP + Lipid A disaccharide (R04606, EC 2.4.1.182). Catalysed by lipid-A-disaccharide synthase: kam1_610.
6) Lipid A disaccharide => 2,3,2'3'-Tetrakis(3-hydroxytetradecanoyl)-D-glucosaminyl-1,6-beta-D-glucosamine 1,4'-bisphosphate. ATP + Lipid A disaccharide <=> ADP + 2,3,2'3'-Tetrakis(3-hydroxytetradecanoyl)-D-glucosaminyl-1,6-beta-D-glucosamine 1,4'-bisphosphate (R04657, EC 2.7.1.130). Catalysed by tetraacyldisaccharide 4'-kinase: kam1_418.
7) 2,3,2'3'-Tetrakis(3-hydroxytetradecanoyl)-D-glucosaminyl-1,6-beta-D-glucosamine 1,4'-bisphosphate => 3-Deoxy-D-manno-octulosonyl-lipid IV(A). 2,3,2'3'-Tetrakis(3-hydroxytetradecanoyl)-D-glucosaminyl-1,6-beta-D-glucosamine 1,4'-bisphosphate + CMP-3-deoxy-D-manno-octulosonate <=> 3-Deoxy-D-manno-octulosonyl-lipid IV(A) + CMP (R04658, EC 2.4.99.12). Catalysed by 3-deoxy-D-manno-octulosonic-acid transferase: kam1_1763.
8) 3-Deoxy-D-manno-octulosonyl-lipid IV(A) => KDO2-lipid IVA. 3-Deoxy-D-manno-octulosonyl-lipid IV(A) + CMP-3-deoxy-D-manno-octulosonate <=> KDO2-lipid IVA + CMP (R05074, EC 2.4.99.13). Catalysed by 3-deoxy-D-manno-octulosonic-acid transferase: kam1_1763.
9) KDO2-lipid IVA => Lauroyl-KDO2-lipid IV(A). Reaction R05146. No gene is listed for this step.
10) Lauroyl-KDO2-lipid IV(A) => KDO2-lipid A. Reaction R05075. No gene is listed for this step.

Further reactions
Lipid IVB => Deacyl-lipid IVB. Lipid IVB + H2O <=> Deacyl-lipid IVB + (R)-3-Hydroxymyristic acid (R12198, EC 3.1.1.-). Catalysed by lipid A 3-O-deacylase: kam1_2069.
2,3,2'3'-Tetrakis(3-hydroxytetradecanoyl)-D-glucosaminyl-1,6-beta-D-glucosamine 1,4'-bisphosphate => Deacyl-lipid IVA. 2,3,2'3'-Tetrakis(3-hydroxytetradecanoyl)-D-glucosaminyl-1,6-beta-D-glucosamine 1,4'-bisphosphate + H2O <=> Deacyl-lipid IVA + (R)-3-Hydroxymyristic acid (R12199, EC 3.1.1.-). Catalysed by lipid A 3-O-deacylase: kam1_2069.
3-Deoxy-D-manno-octulosonyl-lipid IV(A) + CMP-3-deoxy-D-manno-octulosonate <=> Di[3-deoxy-D-manno-octulosonyl]-lipid IV(A) + CMP (R06285, EC 2.4.99.13). Catalysed by 3-deoxy-D-manno-octulosonic-acid transferase: kam1_1763.

Other genes on the map
kam1_1918: heptosyltransferase-1/heptosyltransferase-2 [K02841; EC 2.4.99.23]
kam1_417: heptosyltransferase-2 [K02843; EC 2.4.99.24]
kam1_549: UDP-glucose:(heptosyl)LPS alpha-1,3-glucosyltransferase [K02844; EC 2.4.1.-]
